# Porphyrin metabolism - Devosia ginsengisoli
KEGG pathway dea00860
Organism: Devosia ginsengisoli (Prokaryotes > Bacteria > Alphaproteobacteria > Devosia)
Projected from a reference pathway through KEGG orthologs, so not all of it need apply to this organism.
Class: Metabolism > Metabolism of cofactors and vitamins

Porphyrins are a group of chemical compounds with the backbone ring structure consisting of four linked pyrrole units. Metal complexes of porphyrins, as well as those of corrinoids with the one-carbon shorter ring structure, play important biological roles. They include iron-containing heme, magnesium-containing chlorophyll, nickel-containing coenzyme F430 and cobalt-containing cobamide (such as vitamin B12 coenzyme) as shown in this map.

Cobalamin biosynthesis, aerobic, uroporphyrinogen III => precorrin 2 => cobyrinate a,c-diamide (module M00925, partly present)
1) Uroporphyrinogen III => Precorrin 2. 2 S-Adenosyl-L-methionine + Uroporphyrinogen III <=> 2 S-Adenosyl-L-homocysteine + Precorrin 2 (R03194, EC 2.1.1.107). Catalysed by uroporphyrin-III C-methyltransferase / precorrin-2 dehydrogenase / sirohydrochlorin ferrochelatase: cobA (FPZ08_08650); uroporphyrin-III C-methyltransferase: cobA (FPZ08_00585).
2) Precorrin 2 => Precorrin 3A. S-Adenosyl-L-methionine + Precorrin 2 <=> S-Adenosyl-L-homocysteine + Precorrin 3A + H+ (R03948, EC 2.1.1.130). Catalysed by precorrin-2/cobalt-factor-2 C20-methyltransferase: FPZ08_01590.
3) Precorrin 3A => Precorrin 3B. Precorrin 3A + Oxygen + NADH + H+ <=> Precorrin 3B + NAD+ + H2O (R05217, EC 1.14.13.83). Catalysed by precorrin-3B synthase: cobG (FPZ08_01600).
4) Precorrin 3B => Precorrin 4. S-Adenosyl-L-methionine + Precorrin 3B <=> S-Adenosyl-L-homocysteine + Precorrin 4 (R05180, EC 2.1.1.131). Catalysed by precorrin-3B C17-methyltransferase / cobalt-factor III methyltransferase: FPZ08_00575, FPZ08_01585.
5) Precorrin 4 => Precorrin 5. S-Adenosyl-L-methionine + Precorrin 4 <=> S-Adenosyl-L-homocysteine + Precorrin 5 (R05181, EC 2.1.1.133). Catalysed by precorrin-4/cobalt-precorrin-4 C11-methyltransferase: cobM (FPZ08_01575).
6) Precorrin 5 => Precorrin 6X. Precorrin 6X + Acetate + S-Adenosyl-L-homocysteine <=> Precorrin 5 + S-Adenosyl-L-methionine + H2O (R05219, EC 2.1.1.152). Catalysed by precorrin-6A synthase: FPZ08_01605.
7) Precorrin 6X => Precorrin 6Y. Precorrin 6Y + NADP+ <=> Precorrin 6X + NADPH + H+ (R05150, EC 1.3.1.54). Catalysed by precorrin-6A/cobalt-precorrin-6A reductase: FPZ08_00580.
8) Precorrin 6Y => Precorrin 8X. 2 S-Adenosyl-L-methionine + Precorrin 6Y <=> 2 S-Adenosyl-L-homocysteine + Precorrin 8X + CO2 (R05149, EC 2.1.1.132). Catalysed by precorrin-6B C5,15-methyltransferase / cobalt-precorrin-6B C5,C15-methyltransferase: cbiE (FPZ08_01580).
9) Precorrin 8X <=> Hydrogenobyrinate (R05177, EC 5.4.99.61). Catalysed by precorrin-8X/cobalt-precorrin-8 methylmutase: FPZ08_01595.
10) Hydrogenobyrinate => Hydrogenobyrinate a,c diamide. Reaction R05224. No gene is listed for this step.
11) Hydrogenobyrinate a,c diamide => Cob(II)yrinate a,c diamide. Hydrogenobyrinate a,c diamide + Cobalt ion + ATP + H2O <=> Cob(II)yrinate a,c diamide + Orthophosphate + ADP + H+ (R05227, EC 6.6.1.2). Catalysed by cobaltochelatase CobS: cobS (FPZ08_13735); cobaltochelatase CobT: cobT (FPZ08_13730).

Heme biosynthesis, plants and bacteria, glutamate => heme (module M00121, partly present)
1) L-Glutamate => L-Glutamyl-tRNA(Glu). tRNA(Glu) + L-Glutamate + ATP <=> L-Glutamyl-tRNA(Glu) + Diphosphate + AMP (R05578, EC 6.1.1.17). Catalysed by glutamyl-tRNA synthetase: FPZ08_02400, FPZ08_06215.
2) L-Glutamyl-tRNA(Glu) => (S)-4-Amino-5-oxopentanoate. Reaction R04109. No gene is listed for this step.
3) (S)-4-Amino-5-oxopentanoate => 5-Aminolevulinate. Reaction R02272. No gene is listed for this step.
4) 5-Aminolevulinate => Porphobilinogen. 2 5-Aminolevulinate <=> Porphobilinogen + 2 H2O (R00036, EC 4.2.1.24). Catalysed by porphobilinogen synthase: hemB (FPZ08_03800).
5) Porphobilinogen => Hydroxymethylbilane. 4 Porphobilinogen + H2O <=> Hydroxymethylbilane + 4 Ammonia (R00084, EC 2.5.1.61). Catalysed by hydroxymethylbilane synthase: hemC (FPZ08_15915).
6) Hydroxymethylbilane => Uroporphyrinogen III. Hydroxymethylbilane <=> Uroporphyrinogen III + H2O (R03165, EC 4.2.1.75). Catalysed by uroporphyrinogen-III synthase: FPZ08_15920.
7) Uroporphyrinogen III => Coproporphyrinogen III. Uroporphyrinogen III <=> Coproporphyrinogen III + 4 CO2 (R03197, EC 4.1.1.37). Catalysed by uroporphyrinogen decarboxylase: FPZ08_16330.
8) Coproporphyrinogen III => Protoporphyrinogen IX. Coproporphyrinogen III + Oxygen <=> Protoporphyrinogen IX + 2 CO2 + 2 H2O (R03220, EC 1.3.3.3). Catalysed by coproporphyrinogen III oxidase: hemF (FPZ08_10255). Alternatively: Coproporphyrinogen III + 2 S-Adenosyl-L-methionine <=> Protoporphyrinogen IX + 2 CO2 + 2 L-Methionine + 2 5'-Deoxyadenosine (R06895, EC 1.3.98.3). Catalysed by oxygen-independent coproporphyrinogen III oxidase: hemN (FPZ08_15335).
9) Protoporphyrinogen IX => Protoporphyrin. Protoporphyrinogen IX + 3 Acceptor <=> Protoporphyrin + 3 Reduced acceptor (R12605, EC 1.3.99.-). Catalysed by protoporphyrinogen IX oxidase: hemJ (FPZ08_16325).
10) Protoporphyrin => Heme. Protoporphyrin + Fe2+ <=> Heme + 2 H+ (R00310, EC 4.98.1.1). Catalysed by protoporphyrin/coproporphyrin ferrochelatase: FPZ08_09515.

Cobalamin biosynthesis, cobyrinate a,c-diamide => cobalamin (module M00122, partly present)
1) Cob(II)yrinate a,c diamide => Adenosyl cobyrinate a,c diamide. 2 ATP + 2 Cob(II)yrinate a,c diamide + [Reduced NADPH---hemoprotein reductase] <=> 2 Triphosphate + 2 Adenosyl cobyrinate a,c diamide + [Oxidized NADPH---hemoprotein reductase] (R12184, EC 2.5.1.17). Catalysed by cob(I)alamin adenosyltransferase: FPZ08_14010; cob(I)alamin adenosyltransferase: cobO (FPZ08_00560).
2) Adenosyl cobyrinate a,c diamide => Adenosyl cobyrinate hexaamide. Reaction R05225. No gene is listed for this step.
3) Adenosyl cobyrinate hexaamide => Adenosyl cobinamide. Reaction R07302. No gene is listed for this step.
4) Adenosyl cobinamide => Adenosyl cobinamide phosphate. Adenosyl cobinamide + ATP <=> Adenosyl cobinamide phosphate + ADP (R05221, EC 2.7.1.156). Catalysed by adenosylcobinamide kinase / adenosylcobinamide-phosphate guanylyltransferase: cobU (FPZ08_00610). Alternatively: Adenosyl cobinamide + GTP <=> Adenosyl cobinamide phosphate + GDP (R06558, EC 2.7.1.156). Catalysed by adenosylcobinamide kinase / adenosylcobinamide-phosphate guanylyltransferase: cobU.
5) Adenosyl cobinamide phosphate => Adenosine-GDP-cobinamide. Adenosyl cobinamide phosphate + GTP <=> Adenosine-GDP-cobinamide + Diphosphate (R05222, EC 2.7.7.62). Catalysed by adenosylcobinamide kinase / adenosylcobinamide-phosphate guanylyltransferase: cobU.
6) New starting compound: Dimethylbenzimidazole => N1-(5-Phospho-alpha-D-ribosyl)-5,6-dimethylbenzimidazole. Nicotinate D-ribonucleotide + Dimethylbenzimidazole <=> Nicotinate + N1-(5-Phospho-alpha-D-ribosyl)-5,6-dimethylbenzimidazole + H+ (R04148, EC 2.4.2.21). Catalysed by nicotinate-nucleotide--dimethylbenzimidazole phosphoribosyltransferase: cobT (FPZ08_02305).
7) N1-(5-Phospho-alpha-D-ribosyl)-5,6-dimethylbenzimidazole => alpha-Ribazole. Reaction R04594. No gene is listed for this step.
8) Adenosine-GDP-cobinamide + alpha-Ribazole => Cobamide coenzyme. Cobamide coenzyme + GMP <=> Adenosine-GDP-cobinamide + alpha-Ribazole (R05223, EC 2.7.8.26). Catalysed by adenosylcobinamide-GDP ribazoletransferase: FPZ08_02300.

Siroheme biosynthesis, glutamyl-tRNA => siroheme (module M00846, partly present)
1) L-Glutamyl-tRNA(Glu) => (S)-4-Amino-5-oxopentanoate. Reaction R04109. No gene is listed for this step.
2) (S)-4-Amino-5-oxopentanoate => 5-Aminolevulinate. Reaction R02272. No gene is listed for this step.
3) 5-Aminolevulinate => Porphobilinogen. Reaction R00036 (hemB), as in step 4 of module M00121.
4) Porphobilinogen => Hydroxymethylbilane. Reaction R00084 (hemC), as in step 5 of module M00121.
5) Hydroxymethylbilane => Uroporphyrinogen III. Reaction R03165 (FPZ08_15920), as in step 6 of module M00121.
6) Uroporphyrinogen III => Precorrin 2. Reaction R03194 (cobA), as in step 1 of module M00925.
7) Precorrin 2 => Sirohydrochlorin. Precorrin 2 + NAD+ <=> Sirohydrochlorin + NADH + H+ (R03947, EC 1.3.1.76). Catalysed by uroporphyrin-III C-methyltransferase / precorrin-2 dehydrogenase / sirohydrochlorin ferrochelatase: cobA.
8) Sirohydrochlorin => Siroheme. Siroheme + 2 H+ <=> Fe2+ + Sirohydrochlorin (R02864, EC 4.99.1.4). Catalysed by uroporphyrin-III C-methyltransferase / precorrin-2 dehydrogenase / sirohydrochlorin ferrochelatase: cobA.

Further reactions
Cobalt-sirohydrochlorin => Cobalt-factor III. Cobalt-sirohydrochlorin + S-Adenosyl-L-methionine <=> Cobalt-factor III + S-Adenosyl-L-homocysteine (R05808, EC 2.1.1.151). Catalysed by precorrin-2/cobalt-factor-2 C20-methyltransferase: FPZ08_01590.
Cobalt-factor III => Cobalt-precorrin 4. S-Adenosyl-L-methionine + Cobalt-factor III + Reduced acceptor <=> S-Adenosyl-L-homocysteine + Cobalt-precorrin 4 + Acceptor (R11580, EC 2.1.1.272). Catalysed by precorrin-3B C17-methyltransferase / cobalt-factor III methyltransferase: FPZ08_00575, FPZ08_01585.
Cobalt-precorrin 4 => Cobalt-precorrin 5A. Cobalt-precorrin 4 + S-Adenosyl-L-methionine <=> Cobalt-precorrin 5A + S-Adenosyl-L-homocysteine (R05810, EC 2.1.1.271). Catalysed by precorrin-4/cobalt-precorrin-4 C11-methyltransferase: cobM.
Cobalt-precorrin 6 => Cobalt-dihydro-precorrin 6. Cobalt-precorrin 6 + NADH + H+ <=> Cobalt-dihydro-precorrin 6 + NAD+ (R05812, EC 1.3.1.106). Catalysed by precorrin-6A/cobalt-precorrin-6A reductase: FPZ08_00580.
Cobalt-dihydro-precorrin 6 => Cobalt-precorrin 7. Cobalt-dihydro-precorrin 6 + S-Adenosyl-L-methionine <=> Cobalt-precorrin 7 + S-Adenosyl-L-homocysteine + CO2 (R07774, EC 2.1.1.196). Catalysed by precorrin-6B C5,15-methyltransferase / cobalt-precorrin-6B C5,C15-methyltransferase: cbiE.
Cobalt-precorrin 7 => Cobalt-precorrin 8. Cobalt-precorrin 7 + S-Adenosyl-L-methionine <=> Cobalt-precorrin 8 + S-Adenosyl-L-homocysteine (R07775, EC 2.1.1.289). Catalysed by precorrin-6B C5,15-methyltransferase / cobalt-precorrin-6B C5,C15-methyltransferase: cbiE.
Cobalt-precorrin 8 <=> Cobyrinate (R05814, EC 5.4.99.60). Catalysed by precorrin-8X/cobalt-precorrin-8 methylmutase: FPZ08_01595.
Coproporphyrin III => Fe-coproporphyrin III. Fe-coproporphyrin III + 2 H+ <=> Coproporphyrin III + Fe2+ (R11329, EC 4.99.1.9). Catalysed by protoporphyrin/coproporphyrin ferrochelatase: FPZ08_09515.
Glycine => 5-Aminolevulinate. Succinyl-CoA + Glycine <=> 5-Aminolevulinate + CoA + CO2 (R00830, EC 2.3.1.37). Catalysed by 5-aminolevulinate synthase: hemA (FPZ08_21650).
Cob(I)yrinate a,c diamide => Adenosyl cobyrinate a,c diamide. Cob(I)yrinate a,c diamide + ATP <=> Adenosyl cobyrinate a,c diamide + Triphosphate (R05220, EC 2.5.1.17). Catalysed by cob(I)alamin adenosyltransferase: FPZ08_14010; cob(I)alamin adenosyltransferase: cobO.
Uroporphyrinogen I => Coproporphyrinogen I. Uroporphyrinogen I <=> Coproporphyrinogen I + 4 CO2 (R04972, EC 4.1.1.37). Catalysed by uroporphyrinogen decarboxylase: FPZ08_16330.
Fe2+ => Fe3+. Oxygen + 4 Fe2+ + 4 H+ <=> 4 Fe3+ + 2 H2O (R00078, EC 1.16.3.1). Catalysed by bacterioferritin: bfr (FPZ08_13420).
Heme => Heme O. Heme + H2O + trans,trans-Farnesyl diphosphate <=> Heme O + Diphosphate (R07411, EC 2.5.1.141). Catalysed by heme o synthase: FPZ08_00770.
Heme O => Heme A. Heme O + H2O + 2 Acceptor <=> Heme A + 2 Reduced acceptor (R07412, EC 1.17.99.9). Catalysed by heme a synthase: FPZ08_04085.
Cob(I)alamin => Cobamide coenzyme. ATP + Cob(I)alamin <=> Triphosphate + Cobamide coenzyme (R01492, EC 2.5.1.17). Catalysed by cob(I)alamin adenosyltransferase: FPZ08_14010; cob(I)alamin adenosyltransferase: cobO.
Cobinamide => Adenosyl cobinamide. ATP + Cobinamide <=> Triphosphate + Adenosyl cobinamide (R07268, EC 2.5.1.17). Catalysed by cob(I)alamin adenosyltransferase: FPZ08_14010; cob(I)alamin adenosyltransferase: cobO.
